One subsystem of AGORA2 Staphylococcus epidermidis NIHLM039, a genome-scale metabolic model of Staphylococcus epidermidis NIHLM039, version 2.01: 3 reactions and 6 genes.

1. Glycodeoxycholate hydrolysis by bile salt hydrolase (EC 3.5.1.24)
   Glycodeoxycholic Acid + Water => deoxycholic acid + Glycine + proton  (extracellular space)
   Genes: HMPREF9985_RS06245 or WP_002469034.1 or aae [WP_001829380.1]

2. rxn03289
   3alpha,7alpha,12alpha,24-Tetrahydroxy-5beta-cholestanoyl-CoA + Nicotinamide adenine dinucleotide <=> 3alpha,7alpha,12alpha-trihydroxy-24-oxo-5beta-cholestan-26-oyl-CoA(4-) + proton + Nicotinamide adenine dinucleotide - reduced  (cytosol)
   Genes: HMPREF9985_RS01400 or HMPREF9985_RS03240 or EQW00_RS03020 [WP_002438397.1]

3. Taurodeoxycholate hydrolysis by bile salt hydrolase (EC 3.5.1.24)
   Water + Taurodeoxycholic acid => deoxycholic acid + Taurine  (extracellular space)
   Genes: aae [WP_001829380.1] or HMPREF9985_RS06245 or WP_002469034.1

Subsystem: Bile acid metabolism